Organism: Solanum tuberosum
Source: MapMan bin assignment (PLAZA 5.0)

Genes assigned to this bin (1):
- PGSC0003DMG400019893

MapMan bin: Protein biosynthesis > organelle machinery > mitochondrial ribosome > large ribosomal subunit proteome > component mtRPL36
Identifier: 17.7.1.1.29
Parent bin: Protein biosynthesis > organelle machinery > mitochondrial ribosome > large ribosomal subunit proteome
